Organism: Sodaliphilus pleomorphus Oil-RF-744-WCA-WT-10, genome GCF_009676955.1 (Bacteroidota); 6 of 8 orthologous groups of one pathway present.

- PlsC, 1-acyl-sn-glycerol-3-phosphate acyltransferase (COG0204; EC 2.3.1.51): GF423_RS01785 (WP_154326738.1, 240 aa), GF423_RS02345 (WP_154538162.1, 208 aa), GF423_RS11660 (WP_154328524.1, 1180 aa)
  a 1-acyl-sn-glycero-3-phosphate + an acyl-CoA = a 1,2-diacyl-sn-glycero-3-phosphate + CoA
- CdsA, CDP-diglyceride synthetase (COG0575; EC 2.7.7.41): GF423_RS13580 (WP_154328862.1, 290 aa)
  a 1,2-diacyl-sn-glycero-3-phosphate + CTP + H(+) = a CDP-1,2-diacyl-sn-glycerol + diphosphate
- Cls, Phosphatidylserine/phosphatidylglycerophosphate/cardiolipin synthase (COG1502; EC 2.7.8.8): GF423_RS11200 (WP_154328436.1, 482 aa)
  a CDP-1,2-diacyl-sn-glycerol + L-serine = a 1,2-diacyl-sn-glycero-3-phospho-L-serine + CMP + H(+)
- Psd, Phosphatidylserine decarboxylase (COG0688; EC 4.1.1.65): GF423_RS07060 (WP_154327685.1, 226 aa)
  a 1,2-diacyl-sn-glycero-3-phospho-L-serine + H(+) = a 1,2-diacyl-sn-glycero-3-phosphoethanolamine + CO2
- PgsA, Phosphatidylglycerophosphate synthase (COG0558; EC 2.7.8.5): GF423_RS04165 (WP_154327200.1, 321 aa)
  a CDP-1,2-diacyl-sn-glycerol + sn-glycerol 3-phosphate = a 1,2-diacyl-sn-glycero-3-phospho-(1'-sn-glycero-3'-phosphate) + CMP + H(+)
- PgpB, Membrane-associated phospholipid phosphatase (COG0671; EC 3.1.3.27): GF423_RS13675 (WP_154328878.1, 220 aa)
  a 1,2-diacyl-sn-glycero-3-phospho-(1'-sn-glycero-3'-phosphate) + H2O = a 1,2-diacyl-sn-glycero-3-phospho-(1'-sn-glycerol) + phosphate
Not found in this genome: PlsB (COG2937), PgpA (COG1267)

Pathway or system: Phospholipid biosynthesis.
